Organism: Mucor circinelloides 1006PhL. Proteins placed by automatic annotation (unreviewed entries).

Sub-pathway: dehydro-D-arabinono-1,4-lactone from D-arabinose
Step 2 of 2: D-arabinono-1,4-lactone oxidase (EC 1.1.3.37). Genes: HMPREF1544_03014 (S2KCX0)
  D-arabinono-1,4-lactone + O2 = dehydro-D-arabinono-1,4-lactone + H2O2 + H(+) [RHEA:23756]

Pathway: D-erythroascorbate biosynthesis (cofactor biosynthesis) in Mucor circinelloides 1006PhL.
